AGORA2 Candidatus Dorea massiliensis AP6: Folate metabolism
Organism: Candidatus Dorea massiliensis AP6
19 reactions and 16 genes.

reaction | equation | compartment | EC | gene rule | PMID
4-amino-4-deoxychorismate synthase | chorismate + L-glutamine -> 4-amino-4-deoxychorismate + L-glutamate | cytosol | 2.6.1.85 | BN347_RS00260 or BN347_RS00255 | -
4-aminobenzoate synthase | 4-amino-4-deoxychorismate -> 4-Aminobenzoate + H+ + Pyruvate | cytosol | 4.1.3.38 | BN347_RS00250 | -
dihydropteroate synthase | 2-Amino-4-hydroxy-6-hydroxymethyl-7,8-dihydropteridine + 4-Aminobenzoate -> Dihydropteroate + H2O | cytosol | 2.5.1.15 | BN347_RS00235 | -
dihydropteroate synthase | 2-Amino-4-hydroxy-6-hydroxymethyl-7,8-dihydropteridine diphosphate + 4-Aminobenzoate -> Dihydropteroate + Diphosphate | cytosol | 2.5.1.15 | BN347_RS00235 | -
Glutamate formiminotransferase (EC 2.1.2.5) @ Glutamate formyltransferase | 5-Formiminotetrahydrofolate + L-glutamate <-> N-Formimidoyl-L-glutamate + H+ + 5,6,7,8-Tetrahydrofolate | cytosol | 2.1.2.5 | BN347_RS06380 or BN347_RS03600 | -
Dihydrofolate Reductase | 7,8-Dihydrofolate + H+ + NADPH <-> NADP+ + 5,6,7,8-Tetrahydrofolate | cytosol | 1.5.1.3 | BN347_RS09960 | -
Formate-Tetrahydrofolate Ligase | ATP + Formate + 5,6,7,8-Tetrahydrofolate -> 10-Formyltetrahydrofolate + ADP + phosphate | cytosol | 6.3.2.17 | BN347_RS09240 | -
Methenyltetrahydrofolate Cyclohydrolase | H2O + 5,10-Methenyltetrahydrofolate <-> 10-Formyltetrahydrofolate + H+ | cytosol | 3.5.4.9 | BN347_RS09240 or (BN347_RS09230 and BN347_RS09230) | -
dihydrofolate reductase | 7,8-Dihydrofolate + NADP+ <-> Folate + NADPH | cytosol | 1.5.1.3 | BN347_RS09960 | -
dihydroneopterin aldolase | Dihydroneopterin -> 2-Amino-4-hydroxy-6-hydroxymethyl-7,8-dihydropteridine + glycolaldehyde | cytosol | 4.1.2.25 | BN347_RS00230 | -
2-amino-4-hydroxy-6-hydroxymethyldihydropteridine diphosphokinase | 2-Amino-4-hydroxy-6-hydroxymethyl-7,8-dihydropteridine + ATP -> 2-Amino-4-hydroxy-6-hydroxymethyl-7,8-dihydropteridine diphosphate + AMP + H+ | cytosol | 2.7.6.3 | BN347_RS00225 | -
Formiminotetrahydrofolate Cyclodeaminase (Ec 4.3.1.4) | 5-Formiminotetrahydrofolate + 2 H+ <-> 5,10-Methenyltetrahydrofolate + Ammonium | cytosol | 3.2.1.18 | BN347_RS09235 or BN347_RS03590 | -
Methylenetetrahydrofolate Dehydrogenase (NADP) | 5,10-Methylenetetrahydrofolate + NADP+ <-> 5,10-Methenyltetrahydrofolate + NADPH | cytosol | 1.5.1.5 | BN347_RS09230 and BN347_RS09230 | -
5-Formethyltetrahydrofolate Cyclo-Ligase | 5-formyltetrahydrofolate(2-) + ATP -> ADP + 5,10-Methenyltetrahydrofolate + phosphate | cytosol | 6.3.3.2 | BN347_RS14070 | -
methylenetetrahydrofolate reductase NADPH2 | 5-Methyltetrahydrofolate + NADP+ <-> 2 H+ + 5,10-Methylenetetrahydrofolate + NADPH | cytosol | 1.5.1.20 | BN347_RS09220 | -
GTP 7, 8-8, 9-Dihydrolase | GTP + H2O -> Formamidopyrimidine nucleoside triphosphate | cytosol | 3.5.4.16 | BN347_RS00240 | -
Formamidopyrimidine Nucleoside Triphosphate 7, 8-8, 9-Dihydrolase | Formamidopyrimidine nucleoside triphosphate + H2O -> 2,5-Diaminopyrimidine nucleoside triphosphate + Formate + H+ | cytosol | 3.5.4.16 | BN347_RS00240 | -
GTP 7, 8-8, 9-Dihydrolase | 2,5-Diaminopyrimidine nucleoside triphosphate -> 2,5-Diamino-6-(5-triphosphoryl-3,4-trihydroxy-2-oxopentyl)- amino-4-oxopyrimidine | cytosol | 3.5.4.16 | BN347_RS00240 | -
2-Amino-4-Hydroxy-6- (Erythro-1, 2, 3-Trihydroxypropyl) Dihydropteridine Triphosphate 7, 8-8, 9-Dihydrolase | 7,8-dihydroneopterin 3-triphosphate(4-) + H2O -> 2,5-Diamino-6-(5-triphosphoryl-3,4-trihydroxy-2-oxopentyl)- amino-4-oxopyrimidine | cytosol | 3.5.4.16 | BN347_RS00240 | -